Protein biosynthesis > ribosome biogenesis > large ribosomal subunit (LSU) > LSU proteome > component RPL35
Cucumis sativus L., MapMan bin assignment (PLAZA 5.0)

Identifier: 17.1.2.1.35
Parent bin: Protein biosynthesis > ribosome biogenesis > large ribosomal subunit (LSU) > LSU proteome

Genes assigned to this bin (2):
- CsaV3_5G006630
- CsaV3_5G026180
